Organism: Bacteroides sp. 1_1_14
Category: Metabolite Pathway / Metabolic
Propagated by homology from SMP0000983

## Summary
The glyoxylate cycle starts with the interaction of Acetyl-Coa with a water molecule and Oxalacetic acid interact through a Citrate synthase resulting in a release of a coenzyme a and citric acid. The citric acid gets dehydrated through a citrate hydro-lyase resulting in the release of a water molecule and cis-Aconitic acid. The cis-Aconitic acid is then hydrated in an reversible reaction through an aconitate hydratase resulting in an Isocitric acid. The isocitric acid then interacts in a reversible reaction through isocitrate lyase resulting in the release of a succinic acid and a glyoxylic acid. The glyoxylic acid then reacts in a reversible reaction with an acetyl-coa, and a water molecule in a reversible reaction, resulting in a release of a coenzyme A, a hydrogen ion and an L-malic acid. The L-malic acid interacts in a reversible reaction through a NAD driven malate dehydrogenase resulting in the release of NADH, a hydrogen ion and an Oxalacetic acid.

## Reactions among these elements
1. Water + cis-Aconitic acid <=> Isocitric acid; catalyst: aconitate hydratase
2. Water + cis-Aconitic acid <=> Citric acid; catalyst: aconitate hydratase
3. L-Malic acid + NAD => Oxalacetic acid + NADH + Hydrogen Ion; catalyst: malate dehydrogenase, Malate dehydrogenase
4. Oxalacetic acid + Water + Acetyl-CoA => Citric acid + Coenzyme A + Hydrogen Ion; catalyst: citrate synthase
5. Oxalacetic acid => Citric acid
6. cis-Aconitic acid => trans-Aconitic acid

## Proteins
Citrate synthase; 3-isopropylmalate dehydratase large subunit; aconitate hydratase; Malate dehydrogenase; Membrane protein

## Genes in the diagram
HMPREF9007_01269, HMPREF9007_01715, leuC, HMPREF9007_01713, mdh, HMPREF9007_01668

## Compounds and other labels in the diagram
Acetyl-CoA; cis-Aconitic acid; Citric acid; Coenzyme A; Glyoxylic acid; Hydrogen Ion; Hydroxypropanedioic acid; Isocitric acid; L-Malic acid; Magnesium; Malate ; NAD; NADH; Oxalacetic acid; Protein; Succinic acid; trans-Aconitic acid; Trimethylamine; Water

Pathway: Secondary Metabolites: Glyoxylate Cycle (SMP0446435)